Carbamoyl phosphate degradation in Anaerococcus tetradius

Class: Metabolic intermediate metabolism. Proteins placed by automatic annotation (unreviewed entries).

Sub-pathway: CO(2) and NH(3) from carbamoyl phosphate
Step 1 of 1: carbamate kinase (EC 2.7.2.2). Genes: HMPREF3200_00122 (A0A133KIH7)
  hydrogencarbonate + NH4(+) + ATP = carbamoyl phosphate + ADP + H2O + H(+) [RHEA:10152]
